Organism: Sedimenticola thiotaurini SIP-G1, genome GCF_001007875.1 (Gammaproteobacteria); 2 of 2 orthologous groups of one pathway present.

- AceA, Isocitrate lyase (COG2224; EC 4.1.3.1): AAY24_RS10835 (WP_046859691.1, 436 aa)
  D-threo-isocitrate = glyoxylate + succinate
- AceB, Malate synthase (COG2225; EC 2.3.3.9): AAY24_RS00990 (WP_046858091.1, 725 aa), AAY24_RS10830 (WP_052761194.1, 531 aa)
  glyoxylate + acetyl-CoA + H2O = (S)-malate + CoA + H(+)

Pathway or system: TCA cycle, glyoxylate bypass.
